Pathway: Carbon fixation in photosynthetic organisms - Mumia qirimensis
KEGG pathway mqr00710
Organism: Mumia qirimensis (Prokaryotes > Bacteria > Actinomycetota > Mumia)
Genes are placed on KEGG's reference pathway by orthology. The organism may not use every step.
Only part of this genome's gene assignments is listed here.
Class: Metabolism > Energy metabolism

## Reductive pentose phosphate cycle (Calvin cycle) (module M00165, partly present)
1) CO2 + D-Ribulose 1,5-bisphosphate => 3-Phospho-D-glycerate. Reaction R00024.
2) 3-Phospho-D-glycerate => 3-Phospho-D-glyceroyl phosphate. ATP + 3-Phospho-D-glycerate <=> ADP + 3-Phospho-D-glyceroyl phosphate (R01512, EC 2.7.2.3). Catalysed by phosphoglycerate kinase: pgk (AB3M34_12160).
3) 3-Phospho-D-glyceroyl phosphate => D-Glyceraldehyde 3-phosphate. D-Glyceraldehyde 3-phosphate + Orthophosphate + NAD+ <=> 3-Phospho-D-glyceroyl phosphate + NADH + H+ (R01061, EC 1.2.1.12). Catalysed by glyceraldehyde 3-phosphate dehydrogenase (phosphorylating): gap (AB3M34_12165).
4) D-Glyceraldehyde 3-phosphate <=> Glycerone phosphate (R01015, EC 5.3.1.1). Catalysed by triosephosphate isomerase (TIM): tpiA (AB3M34_12155).
5) D-Glyceraldehyde 3-phosphate + Glycerone phosphate => D-Fructose 1,6-bisphosphate. D-Fructose 1,6-bisphosphate <=> Glycerone phosphate + D-Glyceraldehyde 3-phosphate (R01068, EC 4.1.2.13). Catalysed by fructose-bisphosphate aldolase, class II: fbaA (AB3M34_02280).
6) D-Fructose 1,6-bisphosphate => D-Fructose 6-phosphate. D-Fructose 1,6-bisphosphate + H2O <=> D-Fructose 6-phosphate + Orthophosphate (R00762, EC 3.1.3.11). Catalysed by fructose-1,6-bisphosphatase II: glpX (AB3M34_05810).
7) D-Fructose 6-phosphate + D-Glyceraldehyde 3-phosphate => D-Erythrose 4-phosphate + D-Xylulose 5-phosphate. Reaction R01067.
8) D-Erythrose 4-phosphate + Glycerone phosphate => Sedoheptulose 1,7-bisphosphate. Sedoheptulose 1,7-bisphosphate <=> Glycerone phosphate + D-Erythrose 4-phosphate (R01829, EC 4.1.2.13). Catalysed by fructose-bisphosphate aldolase, class II: fbaA.
9) From the product of step 7: D-Erythrose 4-phosphate + D-Fructose 6-phosphate => Sedoheptulose 7-phosphate + D-Glyceraldehyde 3-phosphate. Sedoheptulose 7-phosphate + D-Glyceraldehyde 3-phosphate <=> D-Erythrose 4-phosphate + D-Fructose 6-phosphate (R08575, EC 2.2.1.2). Catalysed by transaldolase: tal (AB3M34_12120).
10) From the product of step 8: Sedoheptulose 1,7-bisphosphate => Sedoheptulose 7-phosphate. Reaction R01845.
11) Sedoheptulose 7-phosphate + D-Glyceraldehyde 3-phosphate => D-Ribose 5-phosphate + D-Xylulose 5-phosphate. Reaction R01641.
12) D-Ribose 5-phosphate => D-Ribulose 5-phosphate. Reaction R01056.
13) From the product of step 11: D-Xylulose 5-phosphate => D-Ribulose 5-phosphate. D-Ribulose 5-phosphate <=> D-Xylulose 5-phosphate (R01529, EC 5.1.3.1). Catalysed by ribulose-phosphate 3-epimerase: rpe (AB3M34_10315).
14) D-Ribulose 5-phosphate => D-Ribulose 1,5-bisphosphate. Reaction R01523.
